L-asparagine biosynthesis in Dorea phocaeensis

Class: Amino-acid biosynthesis. Proteins placed by automatic annotation (unreviewed entries).

Sub-pathway: L-asparagine from L-aspartate (ammonia route)
Step 1 of 1: aspartate--ammonia ligase (EC 6.3.1.1). Genes: asnA (G5A66_00800, A0A850HAP7)
  L-aspartate + NH4(+) + ATP = L-asparagine + AMP + diphosphate + H(+) [RHEA:11372]
